Organism: Tardiphaga robiniae 581, genome GCF_014189415.1 (Alphaproteobacteria); 11 of 14 orthologous groups of one pathway present.

- GlnS, Glutamyl-tRNA synthetase (COG0008; EC 6.1.1.17): HB776_RS06600 (WP_093758757.1, 474 aa), HB776_RS06605 (WP_184516187.1, 556 aa), HB776_RS20700 (WP_184512119.1, 295 aa)
- HemB, Delta-aminolevulinic acid dehydratase (porphobilinogen synthase) (COG0113; EC 4.2.1.24): HB776_RS10920 (WP_184517637.1, 353 aa)
- HemC, Porphobilinogen deaminase (COG0181; EC 2.5.1.61): HB776_RS19990 (WP_184512047.1, 327 aa)
- HemD, Uroporphyrinogen-III synthase (COG1587; EC 4.2.1.75): HB776_RS03285 (WP_184515044.1, 278 aa), HB776_RS23735 (WP_184512473.1, 248 aa)
- HemE, Uroporphyrinogen-III decarboxylase (COG0407; EC 4.1.1.37): HB776_RS19120 (WP_184511943.1, 348 aa)
- HemF, Coproporphyrinogen III oxidase, oxygen-dependent (COG0408; EC 1.3.3.3): HB776_RS19115 (WP_244628305.1, 297 aa)
- HemN, Coproporphyrinogen III oxidase, SAM-dependent (COG0635; EC 1.3.98.3): HB776_RS24190 (WP_184512520.1, 387 aa)
- HemY, Protoporphyrinogen IX oxidase (COG1232; EC 1.3.3.4): HB776_RS11875 (WP_184517879.1, 684 aa)
- HemJ, Protoporphyrinogen oxidase HemJ (COG1981; EC 1.3.99.-): HB776_RS24040 (WP_093757804.1, 140 aa)
- HemH, Protoheme ferro-lyase (ferrochelatase) (COG0276; EC 4.99.1.1): HB776_RS20240 (WP_184512072.1, 345 aa)
- CysG2, Siroheme synthase (precorrin-2 oxidase/ferrochelatase domain) (COG1648; EC 1.3.1.76): HB776_RS15805 (WP_184511504.1, 478 aa)
Not found in this genome: HemA (COG0373), HemL (COG0001), FldA (COG0716)

Pathway or system: Heme biosynthesis.
